L-isoleucine biosynthesis in Tardiphaga robiniae

Class: Amino-acid biosynthesis. Proteins placed by automatic annotation (unreviewed entries).

Sub-pathway: 2-oxobutanoate from L-threonine
Step 1 of 1: threonine ammonia-lyase (EC 4.3.1.19). Genes: ilvA (A4A58_21265, A0A161STM6)
  L-threonine = 2-oxobutanoate + NH4(+) [RHEA:22108]

Sub-pathway: L-isoleucine from 2-oxobutanoate
Step 1 of 4: acetolactate synthase (EC 2.2.1.6). Genes: A4A58_18665 (A0A161QL98), A4A58_18670 (A0A163XD09)
  2 pyruvate + H(+) = (2S)-2-acetolactate + CO2 [RHEA:25249]
Step 2 of 4: ketol-acid reductoisomerase (NADP(+)) (EC 1.1.1.86); ketol-acid reductoisomerase [NAD(P)(+)] (EC 1.1.1.383). Genes: ilvC (A4A58_18650, A0A161QXT4)
  (2R)-2,3-dihydroxy-3-methylbutanoate + NADP(+) = (2S)-2-acetolactate + NADPH + H(+) [RHEA:22068]
  (2R,3R)-2,3-dihydroxy-3-methylpentanoate + NADP(+) = (S)-2-ethyl-2-hydroxy-3-oxobutanoate + NADPH + H(+) [RHEA:13493]
Step 3 of 4: dihydroxy-acid dehydratase (EC 4.2.1.9). Genes: ilvD (A4A58_02885, A0A109ZY29)
  (2R,3R)-2,3-dihydroxy-3-methylpentanoate = (S)-3-methyl-2-oxopentanoate + H2O [RHEA:27694]
  (2R)-2,3-dihydroxy-3-methylbutanoate = 3-methyl-2-oxobutanoate + H2O [RHEA:24809]
Step 4 of 4: branched-chain-amino-acid transaminase (EC 2.6.1.42). Genes: A4A58_23475 (A0A164A1E0)
  L-isoleucine + 2-oxoglutarate = (S)-3-methyl-2-oxopentanoate + L-glutamate [RHEA:24801]
  L-leucine + 2-oxoglutarate = 4-methyl-2-oxopentanoate + L-glutamate [RHEA:18321]
  L-valine + 2-oxoglutarate = 3-methyl-2-oxobutanoate + L-glutamate [RHEA:24813]
